Alanine and Aspartate Metabolism in Paraoerskovia marina DSM 21750
Subsystem of EMBL GEMs Paraoerskovia marina DSM 21750, a genome-scale metabolic model of Paraoerskovia marina DSM 21750. It holds 5 reactions and 7 genes.
The model file names no subsystems; reactions are grouped by the subsystem or pathway that their identifiers have in BiGG, VMH, KEGG or MetaCyc, so a group may be only a fragment of its pathway.

reaction | equation | compartment | EC | gene rule | PMID
Alanine racemase | L-Alanine <-> D-Alanine | cytosol | 5.1.1.1 | WP_043109202.1 | -
L-alanine transaminase | 2-Oxoglutarate + L-Alanine <-> L-Glutamate + Pyruvate | cytosol | 2.6.1.2 | WP_029252979.1 | -
Aspartate transaminase | 2-Oxoglutarate + L-Aspartate <-> L-Glutamate + Oxaloacetate | cytosol | 2.6.1.1 | WP_029252369.1 or WP_029253605.1 or WP_029253640.1 or WP_029254038.1 | -
L-asparaginase | L-Asparagine + H2O -> L-Aspartate + Ammonium | periplasm | 3.5.1.38 | - | -
L-aspartate oxidase | L-Aspartate + H2O + O2 -> Hydrogen peroxide + Ammonium + Oxaloacetate | cytosol | 1.4.3.2 | WP_043109875.1 | -